Organism: Campylobacter iguaniorum. Proteins placed by automatic annotation (unreviewed entries).

Member: UDP-N-acetylmuramate dehydrogenase (EC 1.3.1.98). Genes: murB (CIG1485E_0216, A0A076F8Q6)
  UDP-N-acetyl-alpha-D-muramate + NADP(+) = UDP-N-acetyl-3-O-(1-carboxyvinyl)-alpha-D-glucosamine + NADPH + H(+) [RHEA:12248]
Member: glutamate racemase (EC 5.1.1.3). Genes: murI (CIG1485E_0647, A0A076FAK3)
  L-glutamate = D-glutamate [RHEA:12813]
Member: UDP-N-acetylmuramoyl-L-alanine--D-glutamate ligase (EC 6.3.2.9). Genes: murD (CIG1485E_1368, A0A076FB06)
  UDP-N-acetyl-alpha-D-muramoyl-L-alanine + D-glutamate + ATP = UDP-N-acetyl-alpha-D-muramoyl-L-alanyl-D-glutamate + ADP + phosphate + H(+) [RHEA:16429]
Member: UDP-N-acetylglucosamine 1-carboxyvinyltransferase (EC 2.5.1.7). Genes: murA (CIG1485E_0852, A0A076F8Y3)
  phosphoenolpyruvate + UDP-N-acetyl-alpha-D-glucosamine = UDP-N-acetyl-3-O-(1-carboxyvinyl)-alpha-D-glucosamine + phosphate [RHEA:18681]
Member: UDP-N-acetylmuramate--L-alanine ligase (EC 6.3.2.8). Genes: murC (CIG1485E_0710, A0A076F981)
  UDP-N-acetyl-alpha-D-muramate + L-alanine + ATP = UDP-N-acetyl-alpha-D-muramoyl-L-alanine + ADP + phosphate + H(+) [RHEA:23372]
Member: UDP-N-acetylmuramoyl-L-alanyl-D-glutamate--2,6-diaminopimelate ligase (EC 6.3.2.13). Genes: murE (CIG1485E_0110, A0A076FDT4)
  UDP-N-acetyl-alpha-D-muramoyl-L-alanyl-D-glutamate + meso-2,6-diaminopimelate + ATP = UDP-N-acetyl-alpha-D-muramoyl-L-alanyl-gamma-D-glutamyl-meso-2,6-diaminopimelate + ADP + phosphate + H(+) [RHEA:23676]
Member: peptidoglycan glycosyltransferase (EC 2.4.99.28). Genes: pbpA (CIG1485E_0750, A0A076F8N1)
  [GlcNAc-(1->4)-Mur2Ac(oyl-L-Ala-gamma-D-Glu-L-Lys-D-Ala-D-Ala)](n)-di-trans,octa-cis-undecaprenyl diphosphate + beta-D-GlcNAc-(1->4)-Mur2Ac(oyl-L-Ala-gamma-D-Glu-L-Lys-D-Ala-D-Ala)-di-trans,octa-cis-undecaprenyl diphosphate = [GlcNAc-(1->4)-Mur2Ac(oyl-L-Ala-gamma-D-Glu-L-Lys-D-Ala-D-Ala)](n+1)-di-trans,octa-cis-undecaprenyl diphosphate + di-trans,octa-cis-undecaprenyl diphosphate + H(+) [RHEA:23708]
Member: phospho-N-acetylmuramoyl-pentapeptide-transferase (EC 2.7.8.13). Genes: mraY (CIG1485E_1369, A0A076FCR8)
  UDP-N-acetyl-alpha-D-muramoyl-L-alanyl-gamma-D-glutamyl-meso-2,6-diaminopimeloyl-D-alanyl-D-alanine + di-trans,octa-cis-undecaprenyl phosphate = di-trans,octa-cis-undecaprenyl diphospho-N-acetyl-alpha-D-muramoyl-L-alanyl-D-glutamyl-meso-2,6-diaminopimeloyl-D-alanyl-D-alanine + UMP [RHEA:28386]
Member: undecaprenyldiphospho-muramoylpentapeptide beta-N-acetylglucosaminyltransferase (EC 2.4.1.227). Genes: murG (CIG1485E_0831, A0A076F8W0)
  di-trans,octa-cis-undecaprenyl diphospho-N-acetyl-alpha-D-muramoyl-L-alanyl-D-glutamyl-meso-2,6-diaminopimeloyl-D-alanyl-D-alanine + UDP-N-acetyl-alpha-D-glucosamine = di-trans,octa-cis-undecaprenyl diphospho-[N-acetyl-alpha-D-glucosaminyl-(1->4)]-N-acetyl-alpha-D-muramoyl-L-alanyl-D-glutamyl-meso-2,6-diaminopimeloyl-D-alanyl-D-alanine + UDP + H(+) [RHEA:31227]
Other members. Genes: pgp2 (CIG1485E_1535, A0A076FCL9), murJ (CIG1485E_1084, A0A076FGJ7)

Pathway: peptidoglycan biosynthesis (cell wall biogenesis) in Campylobacter iguaniorum.
